Gut microbiome atlas model msp_0761: Retinol metabolism
Organism: unclassified Clostridiales 5 (metagenomic species pangenome msp_0761)
3 reactions.
The model file names no subsystems; reactions are grouped by the subsystem or pathway that their identifiers have in BiGG, VMH, KEGG or MetaCyc, so a group may be only a fragment of its pathway.

1. retinol: NADP+ oxidoreductase, EC 1.1.1.-, 1.1.1.300
   NADPH + H+ + Retinal → NADP + Retinol  (cytosol)

2. phosphatidylcholine:retinol O-acyltransferase, EC 2.3.1.135
   Retinol + Lecithin ⇌ 3-Lysolecithin + Retinyl ester  (cytosol)

3. phosphatidylcholine:retinol O-acyltransferase, EC 2.3.1.135
   11-cis-Retinol + Palmitoylphosphatidylcholine ⇌ 11-cis-Retinyl palmitate + 3-Lysolecithin  (cytosol)